MapMan bin: RNA biosynthesis > DNA-dependent RNA polymerase (Pol) complexes > Pol III catalytic components > subunit 2
Species: Cardamine hirsuta
Database: MapMan bin assignment (PLAZA 5.0)
Identifier: 15.1.3.2
Parent bin: RNA biosynthesis > DNA-dependent RNA polymerase (Pol) complexes > Pol III catalytic components

Genes assigned to this bin (2):
- CARHR177390
- CARHR110560
